One subsystem of EMBL GEMs Acidovorax temperans KY4, a genome-scale metabolic model of Acidovorax temperans KY4: 160 reactions and 105 genes (part 2 of 2).
The model file names no subsystems; reactions are grouped by the subsystem or pathway that their identifiers have in BiGG, VMH, KEGG or MetaCyc, so a group may be only a fragment of its pathway.

- Phosphoenolpyruvate [cytosol] + Maltose [periplasm] => Maltose 6'-phosphate [cytosol] + Pyruvate [cytosol]. Maltose transport via PEP:Pyr PTS (periplasm), no gene assigned.
- H+ [periplasm] + Pyruvate [periplasm] <=> H+ [cytosol] + Pyruvate [cytosol]. Pyruvate reversible transport via proton symport (periplasm), encoded by WP_084601414.1.
- Methanol [periplasm] <=> Methanol [cytosol]. Methanol reversible transport via diffusion (periplasm), spontaneous (no gene).
- ATP [cytosol] + H2O [cytosol] + Methanesulfonate [periplasm] => ADP [cytosol] + H+ [cytosol] + Methanesulfonate [cytosol] + Phosphate [cytosol]. Methanesulfonate transport via ABC system (periplasm), encoded by (WP_044400562.1 and WP_044400565.1 and WP_044400571.1) or (WP_044400562.1 and WP_044400565.1 and WP_044400647.1) or (WP_044400562.1 and WP_044400565.1 and WP_044400902.1).
- Nickel [cytosol] + H+ [periplasm] + Potassium [periplasm] => H+ [cytosol] + Potassium [cytosol] + Nickel [periplasm]. Nickel transport out via antiport (periplasm), encoded by WP_044400825.1 and WP_044402367.1 and WP_044402370.1 and WP_044402373.1.
- H+ [periplasm] + Nitrate [periplasm] => H+ [cytosol] + Nitrate [cytosol]. Nitrate transport in via proton symport (periplasm), encoded by WP_044397311.1.
- 2 H+ [periplasm] + Oxaloacetate [periplasm] => 2 H+ [cytosol] + Oxaloacetate [cytosol]. Oxaloacetate transport via proton symport 2 H  periplasm, encoded by WP_044396390.1 or WP_044401616.1.
- 2 H+ [periplasm] + Orotate [periplasm] => 2 H+ [cytosol] + Orotate [cytosol]. Orotate transport via proton symport (2 H) (periplasm), encoded by WP_044396390.1.
- Formate [cytosol] + Oxalate [periplasm] <=> Oxalate [cytosol] + Formate [periplasm]. Oxalate:Formate antiporter (periplasm), no gene assigned.
- ATP [cytosol] + H2O [cytosol] + 1,2-didodecanoyl-sn-glycerol 3-phosphate [cytosol] => ADP [cytosol] + H+ [cytosol] + Phosphate [cytosol] + 1,2-didodecanoyl-sn-glycerol 3-phosphate [periplasm]. Phosphatidate transport via ABC system (n-C12:0, periplasm), encoded by WP_044394626.1 or WP_044401719.1.
- ATP [cytosol] + H2O [cytosol] + 1,2-ditetradecanoyl-sn-glycerol 3-phosphate [cytosol] => ADP [cytosol] + H+ [cytosol] + Phosphate [cytosol] + 1,2-ditetradecanoyl-sn-glycerol 3-phosphate [periplasm]. Phosphatidate transport via ABC system (n-C14:0, periplasm), encoded by WP_044394626.1 or WP_044401719.1.
- ATP [cytosol] + H2O [cytosol] + 1,2-ditetradec-7-enoyl-sn-glycerol 3-phosphate [cytosol] => ADP [cytosol] + H+ [cytosol] + Phosphate [cytosol] + 1,2-ditetradec-7-enoyl-sn-glycerol 3-phosphate [periplasm]. Phosphatidate transport via ABC system (n-C14:1, periplasm), encoded by WP_044394626.1 or WP_044401719.1.
- ATP [cytosol] + H2O [cytosol] + 1,2-dihexadecanoyl-sn-glycerol 3-phosphate [cytosol] => ADP [cytosol] + H+ [cytosol] + Phosphate [cytosol] + 1,2-dihexadecanoyl-sn-glycerol 3-phosphate [periplasm]. Phosphatidate transport via ABC system (n-C16:0, periplasm), encoded by WP_044394626.1 or WP_044401719.1.
- ATP [cytosol] + H2O [cytosol] + 1,2-dihexadec-9-enoyl-sn-glycerol 3-phosphate [cytosol] => ADP [cytosol] + H+ [cytosol] + Phosphate [cytosol] + 1,2-dihexadec-9-enoyl-sn-glycerol 3-phosphate [periplasm]. Phosphatidate transport via ABC system (n-C16:1, periplasm), encoded by WP_044394626.1 or WP_044401719.1.
- ATP [cytosol] + H2O [cytosol] + 1,2-dioctadecanoyl-sn-glycerol 3-phosphate [cytosol] => ADP [cytosol] + H+ [cytosol] + Phosphate [cytosol] + 1,2-dioctadecanoyl-sn-glycerol 3-phosphate [periplasm]. Phosphatidate transport via ABC system (n-C18:0, periplasm), encoded by WP_044394626.1 or WP_044401719.1.
- ATP [cytosol] + H2O [cytosol] + 1,2-dioctadec-11-enoyl-sn-glycerol 3-phosphate [cytosol] => ADP [cytosol] + H+ [cytosol] + Phosphate [cytosol] + 1,2-dioctadec-11-enoyl-sn-glycerol 3-phosphate [periplasm]. Phosphatidate transport via ABC system (n-C18:1, periplasm), encoded by WP_044394626.1 or WP_044401719.1.
- Sodium [periplasm] + Phenylacetic acid [periplasm] <=> Sodium [cytosol] + Phenylacetic acid [cytosol]. Phenylacetic acid transport via sodium symport MSF, encoded by WP_044396954.1.
- ATP [cytosol] + H2O [cytosol] + Phosphatidylethanolamine (didodecanoyl, n-C12:0) [cytosol] => ADP [cytosol] + H+ [cytosol] + Phosphate [cytosol] + Phosphatidylethanolamine (didodecanoyl, n-C12:0) [periplasm]. Phosphatidylethanolamine transport via ABC system (n-C12:0, periplasm), encoded by WP_044394626.1 or WP_044401719.1.
- ATP [cytosol] + H2O [cytosol] + Phosphatidylethanolamine (ditetradecanoyl, n-C14:0) [cytosol] => ADP [cytosol] + H+ [cytosol] + Phosphate [cytosol] + Phosphatidylethanolamine (ditetradecanoyl, n-C14:0) [periplasm]. Phosphatidylethanolamine transport via ABC system (n-C14:0, periplasm), encoded by WP_044394626.1 or WP_044401719.1.
- ATP [cytosol] + H2O [cytosol] + Phosphatidylethanolamine (ditetradec-7-enoyl, n-C14:1) [cytosol] => ADP [cytosol] + H+ [cytosol] + Phosphate [cytosol] + Phosphatidylethanolamine (ditetradec-7-enoyl, n-C14:1) [periplasm]. Phosphatidylethanolamine transport via ABC system (n-C14:1, periplasm), encoded by WP_044394626.1 or WP_044401719.1.
- ATP [cytosol] + H2O [cytosol] + Phosphatidylethanolamine (dihexadecanoyl, n-C16:0) [cytosol] => ADP [cytosol] + H+ [cytosol] + Phosphate [cytosol] + Phosphatidylethanolamine (dihexadecanoyl, n-C16:0) [periplasm]. Phosphatidylethanolamine transport via ABC system (n-C16:0, periplasm), encoded by WP_044394626.1 or WP_044401719.1.
- ATP [cytosol] + H2O [cytosol] + Phosphatidylethanolamine (dihexadec-9enoyl, n-C16:1) [cytosol] => ADP [cytosol] + H+ [cytosol] + Phosphate [cytosol] + Phosphatidylethanolamine (dihexadec-9enoyl, n-C16:1) [periplasm]. Phosphatidylethanolamine transport via ABC system (n-C16:1, periplasm), encoded by WP_044394626.1 or WP_044401719.1.
- ATP [cytosol] + H2O [cytosol] + Phosphatidylethanolamine (dioctadecanoyl, n-C18:0) [cytosol] => ADP [cytosol] + H+ [cytosol] + Phosphate [cytosol] + Phosphatidylethanolamine (dioctadecanoyl, n-C18:0) [periplasm]. Phosphatidylethanolamine transport via ABC system (n-C18:0, periplasm), encoded by WP_044394626.1 or WP_044401719.1.
- ATP [cytosol] + H2O [cytosol] + Phosphatidylethanolamine (dioctadec-11-enoyl, n-C18:1) [cytosol] => ADP [cytosol] + H+ [cytosol] + Phosphate [cytosol] + Phosphatidylethanolamine (dioctadec-11-enoyl, n-C18:1) [periplasm]. Phosphatidylethanolamine transport via ABC system (n-C18:1, periplasm), encoded by WP_044394626.1 or WP_044401719.1.
- ATP [cytosol] + H2O [cytosol] + Phosphatidylglycerol (didodecanoyl, n-C12:0) [cytosol] => ADP [cytosol] + H+ [cytosol] + Phosphate [cytosol] + Phosphatidylglycerol (didodecanoyl, n-C12:0) [periplasm]. Phosphatidylglycerol transport via ABC system (n-C12:0, periplasm), encoded by WP_044394626.1 or WP_044401719.1.
- ATP [cytosol] + H2O [cytosol] + Phosphatidylglycerol (ditetradecanoyl, n-C14:0) [cytosol] => ADP [cytosol] + H+ [cytosol] + Phosphate [cytosol] + Phosphatidylglycerol (ditetradecanoyl, n-C14:0) [periplasm]. Phosphatidylglycerol transport via ABC system (n-C14:0, periplasm), encoded by WP_044394626.1 or WP_044401719.1.
- ATP [cytosol] + H2O [cytosol] + Phosphatidylglycerol (ditetradec-7-enoyl, n-C14:1) [cytosol] => ADP [cytosol] + H+ [cytosol] + Phosphate [cytosol] + Phosphatidylglycerol (ditetradec-7-enoyl, n-C14:1) [periplasm]. Phosphatidylglycerol transport via ABC system (n-C14:1, periplasm), encoded by WP_044394626.1 or WP_044401719.1.
- ATP [cytosol] + H2O [cytosol] + Phosphatidylglycerol (dihexadecanoyl, n-C16:0) [cytosol] => ADP [cytosol] + H+ [cytosol] + Phosphate [cytosol] + Phosphatidylglycerol (dihexadecanoyl, n-C16:0) [periplasm]. Phosphatidylglycerol transport via ABC system (n-C16:0, periplasm), encoded by WP_044394626.1 or WP_044401719.1.
- ATP [cytosol] + H2O [cytosol] + Phosphatidylglycerol (dihexadec-9-enoyl, n-C16:1) [cytosol] => ADP [cytosol] + H+ [cytosol] + Phosphate [cytosol] + Phosphatidylglycerol (dihexadec-9-enoyl, n-C16:1) [periplasm]. Phosphatidylglycerol transport via ABC system (n-C16:1, periplasm), encoded by WP_044394626.1 or WP_044401719.1.
- ATP [cytosol] + H2O [cytosol] + Phosphatidylglycerol (dioctadecanoyl, n-C18:0) [cytosol] => ADP [cytosol] + H+ [cytosol] + Phosphate [cytosol] + Phosphatidylglycerol (dioctadecanoyl, n-C18:0) [periplasm]. Phosphatidylglycerol transport via ABC system (n-C18:0, periplasm), encoded by WP_044394626.1 or WP_044401719.1.
- ATP [cytosol] + H2O [cytosol] + Phosphatidylglycerol (dioctadec-11-enoyl, n-C18:1) [cytosol] => ADP [cytosol] + H+ [cytosol] + Phosphate [cytosol] + Phosphatidylglycerol (dioctadec-11-enoyl, n-C18:1) [periplasm]. Phosphatidylglycerol transport via ABC system (n-C18:1, periplasm), encoded by WP_044394626.1 or WP_044401719.1.
- ATP [cytosol] + H2O [cytosol] + Phosphatidylglycerophosphate (didodecanoyl, n-C12:0) [cytosol] => ADP [cytosol] + H+ [cytosol] + Phosphate [cytosol] + Phosphatidylglycerophosphate (didodecanoyl, n-C12:0) [periplasm]. Phosphatidylglycerophosphate transport via ABC system (n-C12:0, periplasm), encoded by WP_044394626.1 or WP_044401719.1.
- ATP [cytosol] + H2O [cytosol] + Phosphatidylglycerophosphate (ditetradecanoyl, n-C14:0) [cytosol] => ADP [cytosol] + H+ [cytosol] + Phosphate [cytosol] + Phosphatidylglycerophosphate (ditetradecanoyl, n-C14:0) [periplasm]. Phosphatidylglycerophosphate transport via ABC system (n-C14:0, periplasm), encoded by WP_044394626.1 or WP_044401719.1.
- ATP [cytosol] + H2O [cytosol] + Phosphatidylglycerophosphate (ditetradec-7-enoyl, n-C14:1) [cytosol] => ADP [cytosol] + H+ [cytosol] + Phosphate [cytosol] + Phosphatidylglycerophosphate (ditetradec-7-enoyl, n-C14:1) [periplasm]. Phosphatidylglycerophosphate transport via ABC system (n-C14:1, periplasm), encoded by WP_044394626.1 or WP_044401719.1.
- ATP [cytosol] + H2O [cytosol] + Phosphatidylglycerophosphate (dihexadecanoyl, n-C16:0) [cytosol] => ADP [cytosol] + H+ [cytosol] + Phosphate [cytosol] + Phosphatidylglycerophosphate (dihexadecanoyl, n-C16:0) [periplasm]. Phosphatidylglycerophosphate transport via ABC system (n-C16:0, periplasm), encoded by WP_044394626.1 or WP_044401719.1.
- ATP [cytosol] + H2O [cytosol] + Phosphatidylglycerophosphate (dihexadec-9-enoyl, n-C16:1) [cytosol] => ADP [cytosol] + H+ [cytosol] + Phosphate [cytosol] + Phosphatidylglycerophosphate (dihexadec-9-enoyl, n-C16:1) [periplasm]. Phosphatidylglycerophosphate transport via ABC system (n-C16:1, periplasm), encoded by WP_044394626.1 or WP_044401719.1.
- ATP [cytosol] + H2O [cytosol] + Phosphatidylglycerophosphate (dioctadecanoyl, n-C18:0) [cytosol] => ADP [cytosol] + H+ [cytosol] + Phosphate [cytosol] + Phosphatidylglycerophosphate (dioctadecanoyl, n-C18:0) [periplasm]. Phosphatidylglycerophosphate transport via ABC system (n-C18:0, periplasm), encoded by WP_044394626.1 or WP_044401719.1.
- ATP [cytosol] + H2O [cytosol] + Phosphatidylglycerophosphate (dioctadec-11-enoyl, n-C18:1) [cytosol] => ADP [cytosol] + H+ [cytosol] + Phosphate [cytosol] + Phosphatidylglycerophosphate (dioctadec-11-enoyl, n-C18:1) [periplasm]. Phosphatidylglycerophosphate transport via ABC system (n-C18:1, periplasm), encoded by WP_044394626.1 or WP_044401719.1.
- 3 Sodium [periplasm] + Phosphate [periplasm] => 3 Sodium [cytosol] + Phosphate [cytosol]. Phosphate transport in via three Na+ symporter (periplasm), encoded by WP_084601408.1.
- H2O [cytosol] + Diphosphate [cytosol] => 2 Phosphate [cytosol] + H+ [periplasm]. Inorganic diphosphatase (one proton translocation) (periplasm) (EC 3.6.1.1), encoded by WP_044396311.1.
- H+ [periplasm] + Propionate (n-C3:0) [periplasm] => H+ [cytosol] + Propionate (n-C3:0) [cytosol]. H+/Propionate symporter (periplasm), encoded by WP_084601414.1.
- Sodium [periplasm] + Propionate (n-C3:0) [periplasm] => Sodium [cytosol] + Propionate (n-C3:0) [cytosol]. Na+/Propionate symporter (periplasm), encoded by WP_084601414.1.
- ATP [cytosol] + H2O [cytosol] + L-Proline [periplasm] => ADP [cytosol] + H+ [cytosol] + Phosphate [cytosol] + L-Proline [cytosol]. L-proline transport via ABC system (periplasm), encoded by proV and WP_044396174.1 and WP_084601080.1.
- H+ [periplasm] + L-Proline [periplasm] <=> H+ [cytosol] + L-Proline [cytosol]. L-proline reversible transport via proton symport (periplasm), encoded by WP_044396956.1.
- ATP [cytosol] + H2O [cytosol] + L-Prolinylglycine [periplasm] => ADP [cytosol] + H+ [cytosol] + Phosphate [cytosol] + L-Prolinylglycine [cytosol]. L-Prolinylglycine (Pro-Gly) transport via ABC system (periplasm), encoded by (WP_044399778.1 and PQV96_RS17040 and WP_044399790.1 and WP_044399793.1 and WP_044399796.1) or (WP_044399778.1 and WP_044399790.1 and WP_044399793.1 and WP_044399796.1 and WP_044400813.1) or (PQV96_RS17040 and WP_044399787.1 and WP_044399790.1 and WP_044399793.1 and WP_044399796.1).
- ATP [cytosol] + H2O [cytosol] + Putrescine [periplasm] => ADP [cytosol] + H+ [cytosol] + Phosphate [cytosol] + Putrescine [cytosol]. Putrescine transport via ABC system (periplasm) (EC 3.6.3.31), encoded by WP_044400383.1.
- Sodium [periplasm] + Pyruvate [periplasm] => Sodium [cytosol] + Pyruvate [cytosol]. Pyruvate transport via sodium symport, encoded by WP_084601414.1.
- ATP [cytosol] + H2O [cytosol] + Sulfite [periplasm] => ADP [cytosol] + H+ [cytosol] + Phosphate [cytosol] + Sulfite [cytosol]. Sulfite transport via ABC system (periplasm), encoded by WP_044395175.1 and WP_044395177.1 and WP_044395179.1 and WP_044400577.1.
- ATP [cytosol] + H2O [cytosol] + Sulfoacetate [periplasm] => ADP [cytosol] + H+ [cytosol] + Phosphate [cytosol] + Sulfoacetate [cytosol]. Sulfoacetate transport via ABC system (periplasm), encoded by (WP_044400562.1 and WP_044400565.1 and WP_044400571.1) or (WP_044400562.1 and WP_044400565.1 and WP_044400902.1).
- ATP [cytosol] + H2O [cytosol] + Taurine [periplasm] => ADP [cytosol] + H+ [cytosol] + Phosphate [cytosol] + Taurine [cytosol]. Taurine transport via ABC system (periplasm) (EC 3.6.3.36), encoded by (WP_044398399.1 and WP_044398925.1 and WP_044398927.1) or (WP_044400562.1 and WP_044400565.1 and WP_044400647.1).
- H+ [periplasm] + Thymidine [periplasm] <=> H+ [cytosol] + Thymidine [cytosol]. Thymidine transport in via proton symport (periplasm), no gene assigned.
- H+ [periplasm] + 4-Hydroxybenzoate [periplasm] <=> 4-Hydroxybenzoate [cytosol] + H+ [cytosol]. UHBZ1t LPAREN pp RPAREN, no gene assigned.
- H+ [periplasm] + Uracil [periplasm] => H+ [cytosol] + Uracil [cytosol]. Uracil transport in via proton symport (periplasm), encoded by PQV96_RS20555.
- H+ [periplasm] + Uridine [periplasm] <=> H+ [cytosol] + Uridine [cytosol]. Uridine transport in via proton symport (periplasm), no gene assigned.
- ATP [cytosol] + H2O [cytosol] + L-Valine [periplasm] => ADP [cytosol] + H+ [cytosol] + Phosphate [cytosol] + L-Valine [cytosol]. L-valine transport via ABC system (periplasm), encoded by (WP_044394799.1 and PQV96_RS18210 and PQV96_RS14560 and PQV96_RS14555 and WP_044397145.1) or (WP_044394799.1 and PQV96_RS14560 and WP_044395960.1 and PQV96_RS14545 and PQV96_RS14555) or (PQV96_RS18215 and WP_044395960.1 and PQV96_RS14545 and WP_044398653.1 and WP_084601255.1) or (PQV96_RS14560 and WP_044395960.1 and WP_044396958.1 and WP_044397848.1 and WP_044398653.1) or (PQV96_RS14560 and WP_044395960.1 and WP_044397848.1 and WP_044398653.1 and WP_044401231.1) or (WP_044395960.1 and WP_044396958.1 and WP_044397848.1 and WP_044398433.1 and WP_044398653.1) or (WP_044395960.1 and WP_044397848.1 and WP_044398010.1 and WP_044398653.1 and WP_044401231.1).
- Zinc [cytosol] + H+ [periplasm] + Potassium [periplasm] => H+ [cytosol] + Potassium [cytosol] + Zinc [periplasm]. Zinc transport out via antiport (periplasm), encoded by WP_044400825.1 and WP_044402367.1 and WP_044402370.1 and WP_044402373.1.
- ATP [cytosol] + H2O [cytosol] + L-Arginine [periplasm] => ADP [cytosol] + L-Arginine [cytosol] + H+ [cytosol] + Phosphate [cytosol]. L-arginine transport via ABC system (periplasm) (EC 3.6.3.21), encoded by PQV96_RS03880 and WP_044397032.1.
- L-Arginine [cytosol] + H+ [periplasm] => H+ [cytosol] + L-Arginine [periplasm]. L-arginine transport out via proton antiport (cytoplasm to periplasm), encoded by WP_044395401.1.
- H+ [periplasm] + Arsenate [periplasm] <=> Arsenate [cytosol] + H+ [cytosol]. Arsenate reversible transport via symport (periplasm), encoded by WP_044395968.1.
- Arsenate [cytosol] + Sodium [periplasm] => Sodium [cytosol] + Arsenate [periplasm]. Arsenate transporter via sodium antiport (periplasm), encoded by WP_052521082.1.
- Citrate [cytosol] + H+ [periplasm] => H+ [cytosol] + Citrate [periplasm]. Citrate transport out via proton antiport (periplasm), no gene assigned.
- Succinate [cytosol] + Citrate [periplasm] => Citrate [cytosol] + Succinate [periplasm]. Citrate transport via succinate antiport (periplasm), encoded by WP_044397740.1.
- 2 H+ [periplasm] + Succinate [periplasm] => 2 H+ [cytosol] + Succinate [cytosol]. Succinate transport via proton symport (2 H) (periplasm), encoded by WP_044396390.1.
- Citrate [periplasm] + H+ [periplasm] => Citrate [cytosol] + H+ [cytosol]. CITt kt, encoded by WP_044394660.1.
- ATP [cytosol] + H2O [cytosol] + Chromate [periplasm] => ADP [cytosol] + H+ [cytosol] + Phosphate [cytosol] + Chromate [cytosol]. Chromate transport via ABC system (periplasm), encoded by WP_044395175.1 and WP_044395177.1 and WP_044395179.1 and WP_044400577.1.
- H+ [periplasm] + Chromate [cytosol] => H+ [cytosol] + Chromate [periplasm]. Chromate transport out via proton antiport (cytoplasm to periplasm), encoded by WP_044395220.1 and WP_044395221.1.
- ATP [cytosol] + H2O [cytosol] + L-Cysteine [periplasm] => ADP [cytosol] + L-Cysteine [cytosol] + H+ [cytosol] + Phosphate [cytosol]. L-cysteine uptake via ABC system (periplasm) (EC 3.6.3.21), encoded by WP_044397030.1 and PQV96_RS03880 and WP_044397032.1.
- L-Cysteine [cytosol] => L-Cysteine [periplasm]. L-cysteine export via facilitated transport, encoded by WP_044396677.1 or WP_044397812.1.
- ATP [cytosol] + H2O [cytosol] + D Arabinose [periplasm] => ADP [cytosol] + H+ [cytosol] + Phosphate [cytosol] + D Arabinose [cytosol]. D-arabinose transport via ABC system (periplasm), no gene assigned.
- H+ [periplasm] + D Arabinose [cytosol] => H+ [cytosol] + D Arabinose [periplasm]. D-arabinose transport via proton antiport (periplasm), encoded by WP_044401131.1.
- GTP [cytosol] + H2O [cytosol] + Fe2+ [periplasm] => Fe2+ [cytosol] + GDP [cytosol] + H+ [cytosol] + Phosphate [cytosol]. Iron (II) transport via ABC system (GTP) (periplasm), encoded by WP_044397895.1.
- Fe2+ [cytosol] + H+ [periplasm] + Potassium [periplasm] => H+ [cytosol] + Potassium [cytosol] + Fe2+ [periplasm]. Iron(II) transport out via antiport (periplasm), encoded by WP_044400825.1 and WP_044402367.1 and WP_044402370.1 and WP_044402373.1.
- H+ [cytosol] + Indole [cytosol] => H+ [periplasm] + Indole [periplasm]. Indole transport via proton symport, irreversible (periplasm), encoded by WP_084601217.1 or (WP_044397369.1 and WP_084601217.1) or (WP_044397369.1 and WP_044402585.1 and WP_084601217.1) or (WP_044399863.1 and WP_044402585.1 and WP_084601217.1).
- H+ [periplasm] + Indole [periplasm] <=> H+ [cytosol] + Indole [cytosol]. Indole transport via proton symport, reversible (periplasm), no gene assigned.
- ATP [cytosol] + H2O [cytosol] + L-Lysine [periplasm] => ADP [cytosol] + H+ [cytosol] + L-Lysine [cytosol] + Phosphate [cytosol]. L-lysine transport via ABC system (periplasm) (EC 3.6.3.21), encoded by PQV96_RS03880 and WP_044397032.1.
- L-Lysine [cytosol] + H+ [periplasm] => H+ [cytosol] + L-Lysine [periplasm]. L-lysine transport out via proton antiport (cytoplasm to periplasm), encoded by WP_044395401.1 or WP_044399327.1.
- ATP [cytosol] + H2O [cytosol] + L-Threonine [periplasm] => ADP [cytosol] + H+ [cytosol] + Phosphate [cytosol] + L-Threonine [cytosol]. L-threonine transport via ABC system (periplasm), encoded by (WP_044394799.1 and PQV96_RS14560 and WP_044395960.1 and PQV96_RS14545 and PQV96_RS14555) or (PQV96_RS14560 and WP_044395960.1 and WP_044396958.1 and WP_044397848.1 and WP_044398653.1) or (PQV96_RS14560 and WP_044395960.1 and WP_044397848.1 and WP_044398653.1 and WP_044401231.1) or (WP_044395960.1 and WP_044396958.1 and WP_044397848.1 and WP_044398433.1 and WP_044398653.1) or (WP_044395960.1 and WP_044397848.1 and WP_044398010.1 and WP_044398653.1 and WP_044401231.1).
- L-Threonine [cytosol] + H+ [periplasm] => H+ [cytosol] + L-Threonine [periplasm]. L-threonine efflux transport via proton antiport (periplasm), encoded by WP_044401616.1.

Subsystem: Transport, Inner Membrane